# Peroxisome - Staphylococcus ratti
KEGG pathway srai04146
Organism: Staphylococcus ratti (Prokaryotes > Bacteria > Bacilli > Staphylococcus)
Genes are placed on KEGG's reference pathway by orthology. The organism may not use every step.
Class: Cellular Processes > Transport and catabolism

Genes
- LN051_00815: acyl--CoA ligase [K01897; EC 6.2.1.3]
- icd (LN051_05030): NADP-dependent isocitrate dehydrogenase [K00031; EC 1.1.1.42]
- LN051_01630: catalase [K03781; EC 1.11.1.6]
- LN051_06595: catalase [K03781; EC 1.11.1.6]
- LN051_05670: superoxide dismutase [K04564; EC 1.15.1.1]
